Tetrahydrofolate interconversion in Vidua chalybeata

Class: One-carbon metabolism. Proteins placed by automatic annotation (unreviewed entries).

Member: glycine hydroxymethyltransferase (EC 2.1.2.1). Genes: Shmt1 (VIDCHA_R03765, A0A851KCX5)
  (6R)-5,10-methylene-5,6,7,8-tetrahydrofolate + glycine + H2O = (6S)-5,6,7,8-tetrahydrofolate + L-serine [RHEA:15481]
Member: methylenetetrahydrofolate reductase (NADPH) (EC 1.5.1.53); methylenetetrahydrofolate reductase [NAD(P)H] (EC 1.5.1.20). Genes: Mthfr (VIDCHA_R10422, A0A851K3C2)
  (6S)-5-methyl-5,6,7,8-tetrahydrofolate + NADP(+) = (6R)-5,10-methylene-5,6,7,8-tetrahydrofolate + NADPH + H(+) [RHEA:19817]
Member: methenyltetrahydrofolate cyclohydrolase (EC 3.5.4.9); formate--tetrahydrofolate ligase (EC 6.3.4.3). Genes: Mthfd1 (VIDCHA_R10340, A0A851L179)
  (6R)-5,10-methenyltetrahydrofolate + H2O = (6R)-10-formyltetrahydrofolate + H(+) [RHEA:23700]
  (6S)-5,6,7,8-tetrahydrofolate + formate + ATP = (6R)-10-formyltetrahydrofolate + ADP + phosphate [RHEA:20221]
Other members. Genes: Shmt2 (VIDCHA_R14444, A0A851KV69)
